Coenzyme A biosynthesis in Actinomyces johnsonii F0542

Class: Cofactor biosynthesis. Proteins placed by automatic annotation (unreviewed entries).

Sub-pathway: CoA from (R)-pantothenate
Step 1 of 5: pantothenate kinase (EC 2.7.1.33). Genes: coaA (HMPREF1979_00759, U1QU52)
  (R)-pantothenate + ATP = (R)-4'-phosphopantothenate + ADP + H(+) [RHEA:16373]
Step 3 of 5: phosphopantothenoylcysteine decarboxylase (EC 4.1.1.36); phosphopantothenate--cysteine ligase (CTP) (EC 6.3.2.5). Genes: coaBC (HMPREF1979_02625, U1QJR8)
  N-[(R)-4-phosphopantothenoyl]-L-cysteine + H(+) = (R)-4'-phosphopantetheine + CO2 [RHEA:16793]
  (R)-4'-phosphopantothenate + L-cysteine + CTP = N-[(R)-4-phosphopantothenoyl]-L-cysteine + CMP + diphosphate + H(+) [RHEA:19397]
Step 4 of 5: pantetheine-phosphate adenylyltransferase (EC 2.7.7.3). Genes: coaD (HMPREF1979_01583, U1RZZ7)
  (R)-4'-phosphopantetheine + ATP + H(+) = 3'-dephospho-CoA + diphosphate [RHEA:19801]
Step 5 of 5: dephospho-CoA kinase (EC 2.7.1.24). Genes: coaE (HMPREF1979_01127, U1QRR2)
  3'-dephospho-CoA + ATP = ADP + CoA + H(+) [RHEA:18245]
